D-gluconate degradation in Viridothelium virens

Class: Carbohydrate acid metabolism. Proteins placed by automatic annotation (unreviewed entries).

Member: gluconokinase (EC 2.7.1.12). Genes: EV356DRAFT_496382 (A0A6A6GUF8)
  D-gluconate + ATP = 6-phospho-D-gluconate + ADP + H(+) [RHEA:19433]
